Peptidoglycan biosynthesis in Leucobacter massiliensis

Class: Cell wall biogenesis. Proteins placed by automatic annotation (unreviewed entries).

Member: D-alanine--D-alanine ligase (EC 6.3.2.4). Genes: ddl (B4915_04415, A0A2S9QQ29)
  2 D-alanine + ATP = D-alanyl-D-alanine + ADP + phosphate + H(+) [RHEA:11224]
Member: UDP-N-acetylmuramate dehydrogenase (EC 1.3.1.98). Genes: murB (B4915_08830, A0A2S9QP31)
  UDP-N-acetyl-alpha-D-muramate + NADP(+) = UDP-N-acetyl-3-O-(1-carboxyvinyl)-alpha-D-glucosamine + NADPH + H(+) [RHEA:12248]
Member: UDP-N-acetylmuramoyl-L-alanine--D-glutamate ligase (EC 6.3.2.9). Genes: murD (B4915_04520, A0A2S9QQ55)
  UDP-N-acetyl-alpha-D-muramoyl-L-alanine + D-glutamate + ATP = UDP-N-acetyl-alpha-D-muramoyl-L-alanyl-D-glutamate + ADP + phosphate + H(+) [RHEA:16429]
Member: UDP-N-acetylglucosamine 1-carboxyvinyltransferase (EC 2.5.1.7). Genes: murA (B4915_04430, A0A2S9QQM3)
  phosphoenolpyruvate + UDP-N-acetyl-alpha-D-glucosamine = UDP-N-acetyl-3-O-(1-carboxyvinyl)-alpha-D-glucosamine + phosphate [RHEA:18681]
Member: UDP-N-acetylmuramate--L-alanine ligase (EC 6.3.2.8). Genes: murC (B4915_04950, A0A2S9QQC2)
  UDP-N-acetyl-alpha-D-muramate + L-alanine + ATP = UDP-N-acetyl-alpha-D-muramoyl-L-alanine + ADP + phosphate + H(+) [RHEA:23372]
Member: UDP-N-acetylmuramoyl-tripeptide--D-alanyl-D-alanine ligase (EC 6.3.2.10). Genes: murF (B4915_04980, A0A2S9QQC6)
  D-alanyl-D-alanine + UDP-N-acetyl-alpha-D-muramoyl-L-alanyl-gamma-D-glutamyl-meso-2,6-diaminopimelate + ATP = UDP-N-acetyl-alpha-D-muramoyl-L-alanyl-gamma-D-glutamyl-meso-2,6-diaminopimeloyl-D-alanyl-D-alanine + ADP + phosphate + H(+) [RHEA:28374]
Member: phospho-N-acetylmuramoyl-pentapeptide-transferase (EC 2.7.8.13). Genes: mraY (B4915_04975, A0A2S9QQE4)
  UDP-N-acetyl-alpha-D-muramoyl-L-alanyl-gamma-D-glutamyl-meso-2,6-diaminopimeloyl-D-alanyl-D-alanine + di-trans,octa-cis-undecaprenyl phosphate = di-trans,octa-cis-undecaprenyl diphospho-N-acetyl-alpha-D-muramoyl-L-alanyl-D-glutamyl-meso-2,6-diaminopimeloyl-D-alanyl-D-alanine + UMP [RHEA:28386]
Member: undecaprenyldiphospho-muramoylpentapeptide beta-N-acetylglucosaminyltransferase (EC 2.4.1.227). Genes: murG (B4915_04960, A0A2S9QQC0)
  di-trans,octa-cis-undecaprenyl diphospho-N-acetyl-alpha-D-muramoyl-L-alanyl-D-glutamyl-meso-2,6-diaminopimeloyl-D-alanyl-D-alanine + UDP-N-acetyl-alpha-D-glucosamine = di-trans,octa-cis-undecaprenyl diphospho-[N-acetyl-alpha-D-glucosaminyl-(1->4)]-N-acetyl-alpha-D-muramoyl-L-alanyl-D-glutamyl-meso-2,6-diaminopimeloyl-D-alanyl-D-alanine + UDP + H(+) [RHEA:31227]
Member: lipid II isoglutaminyl synthase (glutamine-hydrolyzing) (EC 6.3.5.13); glutaminase (EC 3.5.1.2). Genes: gatD (B4915_04250, A0A2S9QQ05)
  beta-D-GlcNAc-(1->4)-Mur2Ac(oyl-L-Ala-gamma-D-Glu-L-Lys-D-Ala-D-Ala)-di-trans,octa-cis-undecaprenyl diphosphate + L-glutamine + ATP + H2O = beta-D-GlcNAc-(1->4)-Mur2Ac(oyl-L-Ala-D-isoglutaminyl-L-Lys-D-Ala-D-Ala)-di-trans,octa-cis-undecaprenyl diphosphate + L-glutamate + ADP + phosphate + H(+) [RHEA:57928]
  L-glutamine + H2O = L-glutamate + NH4(+) [RHEA:15889]
Member: lipid II isoglutaminyl synthase (glutamine-hydrolyzing) (EC 6.3.5.13). Genes: murT (B4915_04255, A0A2S9QPZ9)
  beta-D-GlcNAc-(1->4)-Mur2Ac(oyl-L-Ala-gamma-D-Glu-L-Lys-D-Ala-D-Ala)-di-trans,octa-cis-undecaprenyl diphosphate + L-glutamine + ATP + H2O = beta-D-GlcNAc-(1->4)-Mur2Ac(oyl-L-Ala-D-isoglutaminyl-L-Lys-D-Ala-D-Ala)-di-trans,octa-cis-undecaprenyl diphosphate + L-glutamate + ADP + phosphate + H(+) [RHEA:57928]
  beta-D-GlcNAc-(1->4)-Mur2Ac(oyl-L-Ala-gamma-D-O-P-Glu-L-Lys-D-Ala-D-Ala)-di-trans,octa-cis-undecaprenyl diphosphate + NH4(+) = beta-D-GlcNAc-(1->4)-Mur2Ac(oyl-L-Ala-D-isoglutaminyl-L-Lys-D-Ala-D-Ala)-di-trans,octa-cis-undecaprenyl diphosphate + phosphate + H(+) [RHEA:57932]
  beta-D-GlcNAc-(1->4)-Mur2Ac(oyl-L-Ala-gamma-D-Glu-L-Lys-D-Ala-D-Ala)-di-trans,octa-cis-undecaprenyl diphosphate + ATP = beta-D-GlcNAc-(1->4)-Mur2Ac(oyl-L-Ala-gamma-D-O-P-Glu-L-Lys-D-Ala-D-Ala)-di-trans,octa-cis-undecaprenyl diphosphate + ADP [RHEA:59488]
Member: UDP-N-acetyl-alpha-D-muramoyl-L-alanyl-L-glutamate epimerase (EC 5.1.1.23). Genes: murL (B4915_04525, A0A2S9QQ58)
  UDP-N-acetyl-alpha-D-muramoyl-L-alanyl-L-glutamate + ATP + H2O = UDP-N-acetyl-alpha-D-muramoyl-L-alanyl-D-glutamate + AMP + diphosphate + H(+) [RHEA:58812]
Other members. Genes: murE (B4915_04985, A0A2S9QQD7)
